Pathway: Fructose and mannose metabolism - Planktomarina temperata
KEGG pathway ptp00051
Organism: Planktomarina temperata (Prokaryotes > Bacteria > Alphaproteobacteria > Planktomarina)
Projected from a reference pathway through KEGG orthologs, so not all of it need apply to this organism.
Class: Metabolism > Carbohydrate metabolism

[Reactions]
* D-Fructose => D-Fructose 6-phosphate. ATP + D-Fructose <=> ADP + D-Fructose 6-phosphate (R00760, EC 2.7.1.4). Catalysed by fructokinase: RCA23_c29070.
* D-Fructose 1,6-bisphosphate => D-Fructose 6-phosphate. D-Fructose 1,6-bisphosphate + H2O <=> D-Fructose 6-phosphate + Orthophosphate (R00762, EC 3.1.3.11). Catalysed by fructose-1,6-bisphosphatase II / sedoheptulose-1,7-bisphosphatase: glpX (RCA23_c21860).
* D-Fructose 1,6-bisphosphate <=> D-Glyceraldehyde 3-phosphate. D-Fructose 1,6-bisphosphate <=> Glycerone phosphate + D-Glyceraldehyde 3-phosphate (R01068, EC 4.1.2.13). Catalysed by fructose-bisphosphate aldolase, class I: fda (RCA23_c17970); fructose-bisphosphate aldolase, class II: fba (RCA23_c19500).
* D-Glyceraldehyde 3-phosphate <=> Glycerone phosphate (R01015, EC 5.3.1.1). Catalysed by triosephosphate isomerase (TIM): tpiA (RCA23_c09580).
* D-Fructose 1-phosphate <=> Glycerone phosphate + D-Glyceraldehyde (R02568, EC 4.1.2.13). Catalysed by fructose-bisphosphate aldolase, class I: fda; fructose-bisphosphate aldolase, class II: fba.
* D-Mannose => D-Mannose 6-phosphate. Protein N(pi)-phospho-L-histidine + D-Mannose <=> Protein histidine + D-Mannose 6-phosphate (R02630, EC 2.7.1.191). Catalysed by mannose PTS system EIIA component: RCA23_c05280.
* L-Rhamnofuranose => L-Rhamnono-1,4-lactone. L-Rhamnofuranose + NAD+ <=> L-Rhamnono-1,4-lactone + NADH + H+ (R03942, EC 1.1.1.173). Catalysed by L-rhamnose 1-dehydrogenase: fabG4 (RCA23_c23450).
* L-Rhamnonate => 2-Dehydro-3-deoxy-L-rhamnonate. L-Rhamnonate <=> 2-Dehydro-3-deoxy-L-rhamnonate + H2O (R03774, EC 4.2.1.90). Catalysed by L-rhamnonate dehydratase: rhmD (RCA23_c23460), RCA23_c23540.
* 2-Dehydro-3-deoxy-L-rhamnonate => 2,4-Diketo-3-deoxy-L-fuconate. 2-Dehydro-3-deoxy-L-rhamnonate + NAD+ <=> 2,4-Diketo-3-deoxy-L-fuconate + NADH + H+ (R11339, EC 1.1.1.401). Catalysed by 2-dehydro-3-deoxy-L-rhamnonate dehydrogenase (NAD+): RCA23_c06680, RCA23_c11890, RCA23_c23530.
* 2,4-Diketo-3-deoxy-L-fuconate => (S)-Lactate. 2,4-Diketo-3-deoxy-L-fuconate + H2O <=> (S)-Lactate + Pyruvate (R10691, EC 3.7.1.26). Catalysed by 2,4-didehydro-3-deoxy-L-rhamnonate hydrolase: RCA23_c06440, RCA23_c06670, RCA23_c23420.
* D-Sorbitol <=> D-Fructose. D-Sorbitol + NAD+ <=> D-Fructose + NADH + H+ (R00875, EC 1.1.1.-). Catalysed by galactitol 2-dehydrogenase / sorbitol dehydrogenase: RCA23_c18640.
* alpha-D-Glucose <=> D-Fructose (R00878, EC 5.3.1.5). Catalysed by xylose isomerase: xylA (RCA23_c05180), RCA23_c24780.
* L-Fucose => L-Fucono-1,5-lactone. L-Fucose + NAD+ <=> L-Fucono-1,5-lactone + NADH + H+ (R08926, EC 1.1.1.122). Catalysed by D-threo-aldose 1-dehydrogenase: RCA23_c06470, RCA23_c23210, pld (RCA23_c24750).
* L-Fucono-1,5-lactone => L-Fuconate. L-Fucono-1,5-lactone + H2O <=> L-Fuconate (R10689, EC 3.1.1.120). Catalysed by L-fucono-1,5-lactonase: RCA23_c06460, RCA23_c24760.
* L-Fuconate => 2-Dehydro-3-deoxy-L-fuconate. L-Fuconate <=> 2-Dehydro-3-deoxy-L-fuconate + H2O (R03688, EC 4.2.1.68). Catalysed by L-fuconate dehydratase: RCA23_c06430, RCA23_c24800.
* 2-Dehydro-3-deoxy-L-fuconate => 2,4-Diketo-3-deoxy-L-fuconate. 2-Dehydro-3-deoxy-L-fuconate + NAD+ <=> 2,4-Diketo-3-deoxy-L-fuconate + NADH + H+ (R10690, EC 1.1.1.434). Catalysed by 2-dehydro-3-deoxy-L-fuconate 4-dehydrogenase: RCA23_c06450, bdh (RCA23_c06660), RCA23_c17670.
* alpha-L-Fucopyranose <=> beta-L-Fucopyranose (R10764, EC 5.1.3.29). Catalysed by L-fucose mutarotase: rbsD (RCA23_c24650).
* beta-L-Fucopyranose => L-Fucono-1,5-lactone. beta-L-Fucopyranose + NADP+ <=> L-Fucono-1,5-lactone + NADPH + H+ (R13105, EC 1.1.1.435). Catalysed by L-fucose dehydrogenase: RCA23_c24610.
* L-Rhamnose => L-Rhamnono-1,4-lactone. L-Rhamnose + NADP+ <=> L-Rhamnono-1,4-lactone + NADPH + H+ (R10788, EC 1.1.1.377, 1.1.1.378). Catalysed by L-rhamnose 1-dehydrogenase: fabG4.
* L-Rhamnose => L-Rhamnono-1,4-lactone. L-Rhamnose + NAD+ <=> L-Rhamnono-1,4-lactone + NADH + H+ (R10995, EC 1.1.1.378). Catalysed by L-rhamnose 1-dehydrogenase: fabG4.
* Mannitol <=> D-Fructose. Mannitol + NAD+ <=> D-Fructose + NADH + H+ (R00868, EC 1.1.1.11). Catalysed by D-arabinitol 4-dehydrogenase: mtlK (RCA23_c29350).

[Compounds on the reference map, across all species]
D-Fructose 6-phosphate; D-Fructose; GDP-mannose; Glycerone phosphate; D-Glyceraldehyde 3-phosphate; D-Mannose; (S)-Lactate; L-Sorbose; alpha-D-Glucose; D-Mannose 6-phosphate; GDP-L-fucose; D-Fructose 1,6-bisphosphate; Mannitol; (S)-Lactaldehyde; Mannan; L-Rhamnose; D-Glyceraldehyde; D-Mannose 1-phosphate; D-Mannitol 1-phosphate; beta-D-Fructose 2,6-bisphosphate; D-Sorbitol; L-Rhamnulose; GDP-D-mannuronate; L-Fucose; D-Fructose 1-phosphate; Sorbitol 6-phosphate; L-Fuculose 1-phosphate; L-Rhamnulose 1-phosphate; GDP-4-dehydro-6-deoxy-D-mannose; Fructan; D-Allose; L-Fuconate; L-Fuculose; (Alginate)n; L-Rhamnonate; L-Rhamnofuranose; 1,4-beta-D-Mannan; Sorbose 1-phosphate; D-Allose 6-phosphate; GDP-6-deoxy-D-talose; L-Fucose 1-phosphate; L-Rhamnono-1,4-lactone; GDP-6-deoxy-D-mannose; beta-D-Fructose 2-phosphate; 2-Dehydro-3-deoxy-L-fuconate; 2-Dehydro-3-deoxy-L-rhamnonate; (beta-D-Mannuronate)n; Oligouronide with 4-deoxy-alpha-L-erythro-hex-4-enopyranuronosyl group; ADP-mannose; 2-(alpha-D-Mannosyl)-3-phosphoglycerate; 2-O-(alpha-D-Mannosyl)-D-glycerate; L-Fucono-1,5-lactone; D-Allulose 6-phosphate; 2,4-Diketo-3-deoxy-L-fuconate; beta-L-Fucopyranose

[Related pathways]
* Glycolysis / Gluconeogenesis; Galactose metabolism; Ascorbate and aldarate metabolism; Amino sugar and nucleotide sugar metabolism; Pyruvate metabolism
